Organism: Pedobacter petrophilus. Proteins placed by automatic annotation (unreviewed entries).

Sub-pathway: dimethylallyl diphosphate from (2E)-4-hydroxy-3-methylbutenyl diphosphate
Step 1 of 1: 4-hydroxy-3-methylbut-2-enyl diphosphate reductase (EC 1.17.7.4). Genes: ispH (GJU39_02375, A0A7K0FUC1)
  dimethylallyl diphosphate + 2 oxidized [2Fe-2S]-[ferredoxin] + H2O = (2E)-4-hydroxy-3-methylbut-2-enyl diphosphate + 2 reduced [2Fe-2S]-[ferredoxin] + 2 H(+) [RHEA:24825]
  isopentenyl diphosphate + 2 oxidized [2Fe-2S]-[ferredoxin] + H2O = (2E)-4-hydroxy-3-methylbut-2-enyl diphosphate + 2 reduced [2Fe-2S]-[ferredoxin] + 2 H(+) [RHEA:24488]

Not placed at a step:
Other members. Genes: GJU39_07820 (A0A7K0FY50)

Pathway: dimethylallyl diphosphate biosynthesis (isoprenoid biosynthesis) in Pedobacter petrophilus.
